# Protein modification > phosphorylation > TKL protein kinase superfamily > RLCK-IX receptor-like protein kinase families

Organism: Oryza sativa ssp. japonica
Source: MapMan bin assignment (PLAZA 5.0)

Protein modification > phosphorylation > TKL protein kinase superfamily > RLCK-IX receptor-like protein kinase families > receptor-like protein kinase (RLCK-IXa) (3):
- LOC4326796 (probable leucine-rich repeat receptor-like protein kinase At5g49770)
- LOC4326937 (probable serine/threonine-protein kinase PBL7)
- LOC4338590 (probable receptor-like protein kinase At2g39360)

Protein modification > phosphorylation > TKL protein kinase superfamily > RLCK-IX receptor-like protein kinase families > receptor-like protein kinase (RLCK-IXb) (16):
- LOC4331192 (U-box domain-containing protein 33)
- LOC4349302 (U-box domain-containing protein 33)
- LOC4341362 (U-box domain-containing protein 34)
- LOC4330956 (U-box domain-containing protein 52)
- LOC4347907 (U-box domain-containing protein 33)
- LOC4347936 (U-box domain-containing protein 33)
- LOC4330243 (U-box domain-containing protein 33)
- LOC4349299 (U-box domain-containing protein 70-like)
- LOC4331285 (U-box domain-containing protein 52)
- LOC4328739 (U-box domain-containing protein 35)
- LOC4340071 (U-box domain-containing protein 35)
- LOC4328325 (U-box domain-containing protein 52)
- LOC4347909 (U-box domain-containing protein 33)
- LOC4340220 (U-box domain-containing protein 70-like)
- LOC4349386 (U-box domain-containing protein 35)
- LOC4324197 (U-box domain-containing protein 35)

Identifier: 18.4.1.39
Parent bin: Protein modification > phosphorylation > TKL protein kinase superfamily
Child terms with annotated genes: Protein modification > phosphorylation > TKL protein kinase superfamily > RLCK-IX receptor-like protein kinase families > receptor-like protein kinase (RLCK-IXa) (3); Protein modification > phosphorylation > TKL protein kinase superfamily > RLCK-IX receptor-like protein kinase families > receptor-like protein kinase (RLCK-IXb) (16)
